Pathway: Aminoacyl-tRNA biosynthesis - Methylorubrum zatmanii
KEGG pathway mza00970
Organism: Methylorubrum zatmanii (Prokaryotes > Bacteria > Alphaproteobacteria > Methylorubrum)
Derived from the reference map by orthology, which does not show that the pathway is active here.
Class: Genetic Information Processing > Translation

## Reactions
  L-Tyrosine => L-Tyrosyl-tRNA(Tyr). ATP + L-Tyrosine + tRNA(Tyr) <=> AMP + Diphosphate + L-Tyrosyl-tRNA(Tyr) (R02918, EC 6.1.1.1). Catalysed by tyrosyl-tRNA synthetase: B2G69_22500.
  L-Alanine => L-Alanyl-tRNA. ATP + L-Alanine + tRNA(Ala) <=> AMP + Diphosphate + L-Alanyl-tRNA (R03038, EC 6.1.1.7). Catalysed by alanyl-tRNA synthetase: B2G69_20425.
  L-Arginine => L-Arginyl-tRNA(Arg). ATP + L-Arginine + tRNA(Arg) <=> AMP + Diphosphate + L-Arginyl-tRNA(Arg) (R03646, EC 6.1.1.19). Catalysed by arginyl-tRNA synthetase: B2G69_24540.
  L-Asparaginyl-tRNA(Asn) => L-Aspartyl-tRNA(Asn). L-Asparaginyl-tRNA(Asn) + L-Glutamate + Orthophosphate + ADP <=> L-Aspartyl-tRNA(Asn) + L-Glutamine + ATP + H2O (R04212, EC 6.3.5.6). Catalysed by aspartyl-tRNA(Asn)/glutamyl-tRNA(Gln) amidotransferase subunit A: gatA (B2G69_24165), B2G69_24415; aspartyl-tRNA(Asn)/glutamyl-tRNA(Gln) amidotransferase subunit B: gatB (B2G69_22885); aspartyl-tRNA(Asn)/glutamyl-tRNA(Gln) amidotransferase subunit C: B2G69_24160.
  L-Cysteine => L-Cysteinyl-tRNA(Cys). ATP + L-Cysteine + tRNA(Cys) <=> AMP + Diphosphate + L-Cysteinyl-tRNA(Cys) (R03650, EC 6.1.1.16). Catalysed by cysteinyl-tRNA synthetase: B2G69_05710.
  Glutaminyl-tRNA => L-Glutamyl-tRNA(Gln). Glutaminyl-tRNA + L-Glutamate + Orthophosphate + ADP <=> L-Glutamyl-tRNA(Gln) + L-Glutamine + ATP + H2O (R03905, EC 6.3.5.7). Catalysed by aspartyl-tRNA(Asn)/glutamyl-tRNA(Gln) amidotransferase subunit A: gatA, B2G69_24415; aspartyl-tRNA(Asn)/glutamyl-tRNA(Gln) amidotransferase subunit B: gatB; aspartyl-tRNA(Asn)/glutamyl-tRNA(Gln) amidotransferase subunit C: B2G69_24160.
  Glycine => Glycyl-tRNA(Gly). ATP + Glycine + tRNA(Gly) <=> AMP + Diphosphate + Glycyl-tRNA(Gly) (R03654, EC 6.1.1.14). Catalysed by glycyl-tRNA synthetase alpha chain: B2G69_23065; glycyl-tRNA synthetase beta chain: B2G69_23050.
  L-Histidine => L-Histidyl-tRNA(His). ATP + L-Histidine + tRNA(His) <=> AMP + Diphosphate + L-Histidyl-tRNA(His) (R03655, EC 6.1.1.21). Catalysed by histidyl-tRNA synthetase: B2G69_15415.
  L-Isoleucine => L-Isoleucyl-tRNA(Ile). ATP + L-Isoleucine + tRNA(Ile) <=> AMP + Diphosphate + L-Isoleucyl-tRNA(Ile) (R03656, EC 6.1.1.5). Catalysed by isoleucyl-tRNA synthetase: B2G69_19230.
  L-Leucine => L-Leucyl-tRNA. ATP + L-Leucine + tRNA(Leu) <=> AMP + Diphosphate + L-Leucyl-tRNA (R03657, EC 6.1.1.4). Catalysed by leucyl-tRNA synthetase: B2G69_15535.
  L-Lysine => L-Lysyl-tRNA. ATP + L-Lysine + tRNA(Lys) <=> AMP + Diphosphate + L-Lysyl-tRNA (R03658, EC 6.1.1.6). Catalysed by lysyl-tRNA synthetase, class I: B2G69_22465.
  L-Methionine => L-Methionyl-tRNA. ATP + L-Methionine + tRNA(Met) <=> AMP + Diphosphate + L-Methionyl-tRNA (R03659, EC 6.1.1.10). Catalysed by methionyl-tRNA synthetase: B2G69_02860.
  L-Methionyl-tRNA + 10-Formyltetrahydrofolate <=> Tetrahydrofolate + N-Formylmethionyl-tRNA (R03940, EC 2.1.2.9). Catalysed by methionyl-tRNA formyltransferase: B2G69_12250, B2G69_15835, B2G69_20135.
  L-Phenylalanine => L-Phenylalanyl-tRNA(Phe). ATP + L-Phenylalanine + tRNA(Phe) <=> AMP + Diphosphate + L-Phenylalanyl-tRNA(Phe) (R03660, EC 6.1.1.20). Catalysed by phenylalanyl-tRNA synthetase alpha chain: B2G69_15805.
  L-Proline => L-Prolyl-tRNA(Pro). ATP + L-Proline + tRNA(Pro) <=> AMP + Diphosphate + L-Prolyl-tRNA(Pro) (R03661, EC 6.1.1.15). Catalysed by prolyl-tRNA synthetase: B2G69_12280.
  L-Serine => L-Seryl-tRNA(Ser). ATP + L-Serine + tRNA(Ser) <=> AMP + Diphosphate + L-Seryl-tRNA(Ser) (R03662, EC 6.1.1.11). Catalysed by seryl-tRNA synthetase: B2G69_03115.
  L-Threonine => L-Threonyl-tRNA(Thr). ATP + L-Threonine + tRNA(Thr) <=> AMP + Diphosphate + L-Threonyl-tRNA(Thr) (R03663, EC 6.1.1.3). Catalysed by threonyl-tRNA synthetase: B2G69_19210.
  L-Tryptophan => L-Tryptophanyl-tRNA(Trp). ATP + L-Tryptophan + tRNA(Trp) <=> AMP + Diphosphate + L-Tryptophanyl-tRNA(Trp) (R03664, EC 6.1.1.2). Catalysed by tryptophanyl-tRNA synthetase: B2G69_08730.
  L-Valine => L-Valyl-tRNA(Val). ATP + L-Valine + tRNA(Val) <=> AMP + Diphosphate + L-Valyl-tRNA(Val) (R03665, EC 6.1.1.9). Catalysed by valyl-tRNA synthetase: B2G69_05450.
  L-Aspartate => L-Aspartyl-tRNA(Asp). tRNA(Asp) + L-Aspartate + ATP <=> L-Aspartyl-tRNA(Asp) + Diphosphate + AMP (R05577, EC 6.1.1.12). Catalysed by aspartyl-tRNA synthetase: B2G69_01935.
  L-Glutamate => L-Glutamyl-tRNA(Glu). tRNA(Glu) + L-Glutamate + ATP <=> L-Glutamyl-tRNA(Glu) + Diphosphate + AMP (R05578, EC 6.1.1.17). Catalysed by glutamyl-tRNA synthetase: B2G69_05385, B2G69_05750.
  L-Serine => L-Seryl-tRNA(Sec). ATP + L-Serine + tRNA(Sec) <=> AMP + Diphosphate + L-Seryl-tRNA(Sec) (R08218, EC 6.1.1.11). Catalysed by seryl-tRNA synthetase: B2G69_03115.

## Other genes on the map
  B2G69_00725: tRNA-Ala [K14218]
  B2G69_09675: tRNA-Ala [K14218]
  B2G69_11030: tRNA-Ala [K14218]
  B2G69_12040: tRNA-Ala [K14218]
  B2G69_14345: tRNA-Ala [K14218]
  B2G69_14455: tRNA-Ala [K14218]
  B2G69_19770: tRNA-Ala [K14218]
  B2G69_01220: tRNA-Arg [K14219]
  B2G69_13840: tRNA-Arg [K14219]
  B2G69_14475: tRNA-Arg [K14219]
  B2G69_05475: tRNA-Asn [K14220]
  B2G69_12375: tRNA-Asp [K14221]
  B2G69_05470: tRNA-Cys [K14222]
  B2G69_03680: tRNA-Gln [K14223]
  B2G69_03920: tRNA-Gln [K14223]
  B2G69_08290: tRNA-Glu [K14224]
  B2G69_12015: tRNA-Glu [K14224]
  B2G69_09580: tRNA-Gly [K14225]
  B2G69_15965: tRNA-Gly [K14225]
  B2G69_24940: tRNA-Gly [K14225]
  B2G69_21450: tRNA-His [K14226]
  B2G69_09680: tRNA-Ile [K14227]
  B2G69_11035: tRNA-Ile [K14227]
  B2G69_12045: tRNA-Ile [K14227]
  B2G69_14350: tRNA-Ile [K14227]
  B2G69_14460: tRNA-Ile [K14227]
  B2G69_02990: tRNA-Leu [K14228]
  B2G69_03720: tRNA-Leu [K14228]
  B2G69_10385: tRNA-Leu [K14228]
  B2G69_18625: tRNA-Leu [K14228]
  B2G69_19700: tRNA-Leu [K14228]
  B2G69_06235: tRNA-Lys [K14229]
  B2G69_22935: tRNA-Lys [K14229]
  B2G69_08245: tRNA-Met [K14230]
  B2G69_09660: tRNA-Met [K14230]
  B2G69_11015: tRNA-Met [K14230]
  B2G69_12025: tRNA-Met [K14230]
  B2G69_14330: tRNA-Met [K14230]
  B2G69_14440: tRNA-Met [K14230]
  B2G69_25775: tRNA-Met [K14230]
  B2G69_20570: tRNA-Phe [K14231]
  B2G69_01215: tRNA-Pro [K14232]
  B2G69_04560: tRNA-Pro [K14232]
  B2G69_23230: tRNA-Pro [K14232]
  B2G69_00295: tRNA-Ser [K14233]
  B2G69_08625: tRNA-Ser [K14233]
  B2G69_08995: tRNA-Ser [K14233]
  B2G69_10450: tRNA-Ser [K14233]
  B2G69_06750: tRNA-Thr [K14234]
  B2G69_18110: tRNA-Thr [K14234]
  B2G69_20585: tRNA-Thr [K14234]
  B2G69_01885: tRNA-Trp [K14235]
  B2G69_00355: tRNA-Tyr [K14236]
  B2G69_06560: tRNA-Tyr [K14236]
  B2G69_21355: tRNA-Tyr [K14236]
  B2G69_08675: tRNA-Val [K14237]
  B2G69_17215: tRNA-Val [K14237]
  B2G69_19725: tRNA-Val [K14237]
